L-leucine biosynthesis in Ochrobactrum soli

Class: Amino-acid biosynthesis. Proteins placed by automatic annotation (unreviewed entries).

Sub-pathway: L-leucine from 3-methyl-2-oxobutanoate
Step 1 of 4: 2-isopropylmalate synthase (EC 2.3.3.13). Genes: leuA (HKX02_16145, A0A849KJ46)
  3-methyl-2-oxobutanoate + acetyl-CoA + H2O = (2S)-2-isopropylmalate + CoA + H(+) [RHEA:21524]
Step 2 of 4: 3-isopropylmalate dehydratase (EC 4.2.1.33). Genes: leuD (HKX02_04405, A0A2P9HGZ4), leuC (HKX02_03510, A0A849KI63), leuC (HKX02_23680, A0A849KNF3), leuD (HKX02_23685, A0A849KZW7)
  (2R,3S)-3-isopropylmalate = (2S)-2-isopropylmalate [RHEA:32287]
Step 3 of 4: 3-isopropylmalate dehydrogenase (EC 1.1.1.85). Genes: leuB (HKX02_04440, A0A2P9HGU1)
  (2R,3S)-3-isopropylmalate + NAD(+) = 4-methyl-2-oxopentanoate + CO2 + NADH [RHEA:32271]
Step 4 of 4: branched-chain-amino-acid transaminase (EC 2.6.1.42). Genes: ilvE (HKX02_16370, A0A849KPZ9)
  L-valine + 2-oxoglutarate = 3-methyl-2-oxobutanoate + L-glutamate [RHEA:24813]
  L-isoleucine + 2-oxoglutarate = (S)-3-methyl-2-oxopentanoate + L-glutamate [RHEA:24801]
  L-leucine + 2-oxoglutarate = 4-methyl-2-oxopentanoate + L-glutamate [RHEA:18321]
